Organism: Pseudodesulfovibrio senegalensis. Proteins placed by automatic annotation (unreviewed entries).

Sub-pathway: lipid IV(A) from (3R)-3-hydroxytetradecanoyl-[acyl-carrier-protein] and UDP-N-acetyl-alpha-D-glucosamine
Step 2 of 6: UDP-3-O-acyl-N-acetylglucosamine deacetylase (EC 3.5.1.108). Genes: lpxC (F8A88_05250, A0A6N6N6I5)
  a UDP-3-O-[(3R)-3-hydroxyacyl]-N-acetyl-alpha-D-glucosamine + H2O = a UDP-3-O-[(3R)-3-hydroxyacyl]-alpha-D-glucosamine + acetate [RHEA:67816]
Step 6 of 6: tetraacyldisaccharide 4'-kinase (EC 2.7.1.130). Genes: lpxK (F8A88_07035, A0A6N6N5N9)
  a lipid A disaccharide + ATP = a lipid IVA + ADP + H(+) [RHEA:67840]

Pathway: lipid IV(A) biosynthesis (glycolipid biosynthesis) in Pseudodesulfovibrio senegalensis.
